# Propanoate metabolism - Citrobacter youngae
KEGG pathway cyo00640
Organism: Citrobacter youngae (Prokaryotes > Bacteria > Enterobacteria > Citrobacter)
The steps and any description are KEGG's general ones. This genome's genes are matched to them by orthology.
Class: Metabolism > Carbohydrate metabolism

[Reactions]
Propenoyl-CoA <=> 3-Hydroxypropionyl-CoA. 3-Hydroxypropionyl-CoA <=> Propenoyl-CoA + H2O (R03045, EC 4.2.1.17). Catalysed by enoyl-CoA hydratase: CD187_14250; 3-hydroxyacyl-CoA dehydrogenase / enoyl-CoA hydratase / 3-hydroxybutyryl-CoA epimerase: fadJ (CD187_07470); 3-hydroxyacyl-CoA dehydrogenase / enoyl-CoA hydratase / 3-hydroxybutyryl-CoA epimerase / enoyl-CoA isomerase: fadB (CD187_23520).
3-Oxopropanoate => Acetyl-CoA. 3-Oxopropanoate + CoA + NAD+ <=> Acetyl-CoA + CO2 + NADH + H+ (R00705, EC 1.2.1.18, 1.2.1.27). Catalysed by malonate-semialdehyde dehydrogenase (acetylating) / methylmalonate-semialdehyde dehydrogenase: mmsA (CD187_05900).
3-Oxopropanoate => Acetyl-CoA. 3-Oxopropanoate + CoA + NADP+ <=> Acetyl-CoA + CO2 + NADPH + H+ (R00706, EC 1.2.1.18). Catalysed by malonate-semialdehyde dehydrogenase (acetylating) / methylmalonate-semialdehyde dehydrogenase: mmsA.
(R)-Methylmalonyl-CoA <=> Succinyl-CoA (R00833, EC 5.4.99.2). Catalysed by methylmalonyl-CoA mutase: CD187_04205.
Oxaloacetate + Propanoyl-CoA <=> 2-Methylcitrate. 2-Methylcitrate + CoA <=> Propanoyl-CoA + Oxaloacetate + H2O (R00931, EC 2.3.3.5). Catalysed by 2-methylcitrate synthase: CD187_18670.
2-Methylcitrate => (Z)-But-2-ene-1,2,3-tricarboxylate. 2-Methylcitrate <=> (Z)-But-2-ene-1,2,3-tricarboxylate + H2O (R04424, EC 4.2.1.79). Catalysed by 2-methylcitrate dehydratase: CD187_18665.
(Z)-But-2-ene-1,2,3-tricarboxylate <=> (2S,3R)-3-Hydroxybutane-1,2,3-tricarboxylate. (2S,3R)-3-Hydroxybutane-1,2,3-tricarboxylate <=> (Z)-But-2-ene-1,2,3-tricarboxylate + H2O (R04425, EC 4.2.1.99). Catalysed by aconitate hydratase 2 / 2-methylisocitrate dehydratase: acnB (CD187_19915); aconitate hydratase A / 2-methylisocitrate dehydratase: acnA (CD187_10935).
(2S,3R)-3-Hydroxybutane-1,2,3-tricarboxylate <=> Succinate. (2S,3R)-3-Hydroxybutane-1,2,3-tricarboxylate <=> Pyruvate + Succinate (R00409, EC 4.1.3.30). Catalysed by isocitrate/methylisocitrate lyase: CD187_22580; methylisocitrate lyase: CD187_18675.
Propanoyl-CoA <=> Propionyladenylate. Propionyladenylate + CoA <=> AMP + Propanoyl-CoA (R00926, EC 6.2.1.1, 6.2.1.17). Catalysed by acetyl-CoA synthetase: acs (CD187_22205); propionyl-CoA synthetase: prpE (CD187_18660).
Propionyladenylate <=> Propanoate. ATP + Propanoate <=> Diphosphate + Propionyladenylate (R01354, EC 6.2.1.1, 6.2.1.17). Catalysed by acetyl-CoA synthetase: acs; propionyl-CoA synthetase: prpE.
Propanoyl phosphate <=> Propanoyl-CoA. Propanoyl-CoA + Orthophosphate <=> Propanoyl phosphate + CoA (R00921, EC 2.3.1.222, 2.3.1.8). Catalysed by phosphate acetyltransferase: CD187_07675; phosphate propanoyltransferase: CD187_09180.
Propanoyl-CoA => Succinyl-CoA. Propanoyl-CoA + Succinate <=> Succinyl-CoA + Propanoate (R11773, EC 2.8.3.27). Catalysed by propionyl-CoA:succinyl-CoA transferase: CD187_04190.
2-Oxobutanoate <=> Propanoyl-CoA. 2-Oxobutanoate + CoA <=> Propanoyl-CoA + Formate (R06987, EC 2.3.1.54). Catalysed by formate C-acetyltransferase: pflB (CD187_02970), pflB (CD187_15300).
Enzyme N6-(dihydrolipoyl)lysine => Enzyme N6-(lipoyl)lysine. Enzyme N6-(dihydrolipoyl)lysine + NAD+ <=> Enzyme N6-(lipoyl)lysine + NADH + H+ (R07618, EC 1.8.1.4). Catalysed by dihydrolipoyl dehydrogenase: lpdA (CD187_19940).
Propanoate <=> Propanoyl phosphate. ATP + Propanoate <=> ADP + Propanoyl phosphate (R01353, EC 2.7.2.1, 2.7.2.15). Catalysed by acetate kinase: CD187_07680; propionate kinase: CD187_02965; propionate kinase: CD187_09130.
Propenoyl-CoA => Propanoyl-CoA. Propanoyl-CoA + NADP+ <=> Propenoyl-CoA + NADPH + H+ (R00919, EC 1.3.1.-). Catalysed by acrylyl-CoA reductase (NADPH): CD187_02305.
beta-Alanine <=> 3-Oxopropanoate. beta-Alanine + 2-Oxoglutarate <=> 3-Oxopropanoate + L-Glutamate (R00908, EC 2.6.1.19). Catalysed by 4-aminobutyrate aminotransferase: CD187_13085; 4-aminobutyrate aminotransferase / (S)-3-amino-2-methylpropionate transaminase / 5-aminovalerate transaminase: CD187_05670.
Acetyl-CoA => Malonyl-CoA. ATP + Acetyl-CoA + HCO3- <=> ADP + Orthophosphate + Malonyl-CoA (R00742, EC 6.4.1.2). Catalysed by acetyl-CoA carboxylase, biotin carboxylase subunit: accC (CD187_02280); acetyl-CoA carboxylase carboxyl transferase subunit alpha: accA (CD187_19560); acetyl-CoA carboxylase carboxyl transferase subunit beta: accD (CD187_07575); acetyl-CoA carboxylase biotin carboxyl carrier protein: accB (CD187_02285).
(S)-Methylmalonyl-CoA => Propanoyl-CoA. (S)-Methylmalonyl-CoA <=> Propanoyl-CoA + CO2 (R00923, EC 4.1.1.-). Catalysed by methylmalonyl-CoA decarboxylase: CD187_04195.
(S)-Methylmalonate semialdehyde => Propanoyl-CoA. (S)-Methylmalonate semialdehyde + CoA + NAD+ <=> Propanoyl-CoA + CO2 + NADH + H+ (R00935, EC 1.2.1.27). Catalysed by malonate-semialdehyde dehydrogenase (acetylating) / methylmalonate-semialdehyde dehydrogenase: mmsA.
Succinate <=> Succinyl-CoA. ATP + Succinate + CoA <=> ADP + Orthophosphate + Succinyl-CoA (R00405, EC 6.2.1.5). Catalysed by succinyl-CoA synthetase alpha subunit: CD187_16655; succinyl-CoA synthetase beta subunit: CD187_16660.
Glycerone phosphate => Methylglyoxal. Glycerone phosphate <=> Methylglyoxal + Orthophosphate (R01016, EC 4.2.3.3). Catalysed by methylglyoxal synthase: mgsA (CD187_15020).
Methylglyoxal => Hydroxyacetone. Methylglyoxal + NADPH + H+ <=> Hydroxyacetone + NADP+ (R02528, EC 1.1.1.-). Catalysed by NADP-dependent alcohol dehydrogenase: CD187_03780.
Hydroxyacetone => Propane-1,2-diol. Propane-1,2-diol + NAD+ <=> Hydroxyacetone + NADH + H+ (R10717, EC 1.1.1.6). Catalysed by glycerol dehydrogenase: gldA (CD187_03190), gldA (CD187_22955).
Propane-1,2-diol <=> (S)-Lactaldehyde. Propane-1,2-diol + NAD+ <=> (S)-Lactaldehyde + NADH + H+ (R02257, EC 1.1.1.77). Catalysed by lactaldehyde reductase: CD187_04865, CD187_10465.
Methylglyoxal => Hydroxyacetone. Methylglyoxal + NADH + H+ <=> Hydroxyacetone + NAD+ (R10718, EC 1.1.1.-). Catalysed by methylglyoxal reductase: CD187_13765.
(S)-Lactaldehyde <=> Methylglyoxal. (S)-Lactaldehyde + NAD+ <=> Methylglyoxal + NADH + H+ (R10715, EC 1.1.1.6). Catalysed by glycerol dehydrogenase: gldA.
Propane-1,2-diol => Propanal. Propane-1,2-diol <=> Propanal + H2O (R02376, EC 4.2.1.28). Catalysed by propanediol dehydratase large subunit: pduC (CD187_09215); propanediol dehydratase medium subunit: pduD (CD187_09210); propanediol dehydratase small subunit: pduE (CD187_09205).
Propanal => Propane-1-ol. Propane-1-ol + NAD+ <=> Propanal + NADH + H+ (R02377, EC 1.1.1.202). Catalysed by 1,3-propanediol dehydrogenase: CD187_03210; 1-propanol dehydrogenase: CD187_09155.
Propanal => Propanoyl-CoA. Propanal + NAD+ + CoA <=> Propanoyl-CoA + NADH + H+ (R09097, EC 1.2.1.87). Catalysed by propionaldehyde dehydrogenase: CD187_09160.

[Modules complete in this genome]
Methylcitrate cycle (M00982)
